GDP-L-fucose biosynthesis via de novo pathway in Candidatus Filomicrobium marinum

Class: Nucleotide-sugar biosynthesis. Proteins placed by automatic annotation (unreviewed entries).

Sub-pathway: GDP-L-fucose from GDP-alpha-D-mannose
Step 2 of 2: GDP-L-fucose synthase (EC 1.1.1.271). Genes: fcl (YBN1229_v1_3658, A0A0D6JKN7)
  GDP-beta-L-fucose + NADP(+) = GDP-4-dehydro-alpha-D-rhamnose + NADPH + H(+) [RHEA:18885]
